Organism: Lupinus angustifolius

Inferred computationally, by protein orthology, from the curated rice pathway; names of forms and residue numbers follow that pathway's proteins.

Steps, following the curated links (steps without a link are placed after those that make their inputs):

(1) 4-coumaroyl-CoA+shikimate+coumaroyl-CoA->4-coumaroylshikimate+coenzyme A
Inputs: 4-coumaroyl-CoA + SKM + coumaroyl-CoA
Outputs: 4-coumaroylshikimate + CoA-SH
Location: cytosol
Catalysed by: LOC109357170, acyltransferase activity, transferring groups other than amino-acyl groups (EC 2.3.1)
Where:
  SKM = shikimic acid
  4-coumaroylshikimate = 4-coumaroylshikimic acid
  CoA-SH = coenzyme A(4-)
Next: step 2

(2) 4-coumaroylshikimate+NADPH+O2->caffeoylshikimate+NADP++H2O
Inputs: 4-coumaroylshikimate + NADPH + H+ + O2
Outputs: caffeoylshikimate + NADP+ + H2O
Location: cytosol
Catalysed by: LOC109326958, monooxygenase activity
Next: step 3

(3) caffeoylshikimate+coenzyme A->caffeoyl-CoA+shikimate
Inputs: caffeoylshikimate + CoA-SH
Outputs: caffeoyl-CoA + SKM
Location: cytosol
Catalysed by: LOC109357170, acyltransferase activity, transferring groups other than amino-acyl groups (EC 2.3.1)

(4) 4-coumaroyl-CoA+quinate+coumaroyl-CoA->4-coumaroylquinate+coenzyme A
Inputs: 4-coumaroyl-CoA + quinate + coumaroyl-CoA
Outputs: 4-coumaroylquinate + CoA-SH
Location: cytosol
Catalysed by: LOC109357170, acyltransferase activity, transferring groups other than amino-acyl groups (EC 2.3.1)
Where:
  quinate = (-)-quinic acid
Next: step 5

(5) 4-coumaroylquinate+NADPH+O2->caffeoylquinate+NADP++H2O
Inputs: 4-coumaroylquinate + NADPH + H+ + O2
Outputs: caffeoylquinate + NADP+ + H2O
Location: cytosol
Catalysed by: LOC109326958, monooxygenase activity
Next: step 6

(6) caffeoylquinate+coenzyme A->caffeoyl-CoA+quinate
Inputs: caffeoylquinate + CoA-SH
Outputs: caffeoyl-CoA + quinate
Location: cytosol
Catalysed by: LOC109357170, acyltransferase activity, transferring groups other than amino-acyl groups (EC 2.3.1)

(7) 4-coumaroyl-CoA+coumaroyl-CoA+NADPH->coumaraldehyde+NADP++coenzyme A
Inputs: 4-coumaroyl-CoA + coumaroyl-CoA + NADPH + H+
Outputs: coumaraldehyde + NADP+ + CoA-SH
Location: cytosol
Catalysed by: Homologues of cinnamoyl-CoA reductase (LOC_OS08G34280.1), cinnamoyl-CoA reductase (NADP+) activity (EC 1.2.1.44)
Where:
  Homologues of cinnamoyl-CoA reductase (LOC_OS08G34280.1) = any of LOC109358362, LOC109356075
Next: step 8

(8) coumaraldehyde+NADPH->coumaryl-alcohol+NADP+
Inputs: coumaraldehyde + NADPH + H+
Outputs: coumaryl-alcohol + NADP+
Location: cytosol

(9) feruloyl-CoA+NADPH->coniferyl aldehyde+NADP++coenzyme A
Inputs: feruloyl-CoA + NADPH
Outputs: coniferyl aldehyde + NADP+ + CoA-SH
Location: cytosol
Catalysed by: Homologues of cinnamoyl-CoA reductase (LOC_OS08G34280.1), cinnamoyl-CoA reductase (NADP+) activity (EC 1.2.1.44)
Where:
  feruloyl-CoA = trans-feruloyl-CoA
Next: step 10, step 11

(10) coniferyl aldehyde+NADPH+O2->5-hydroxy-coniferaldehyde+NADP++H2O
Inputs: NADPH + O2 + H+ + coniferyl aldehyde
Outputs: 5-hydroxy-coniferaldehyde + NADP+ + H2O
Location: cytosol
Catalysed by: Homologues of cytochrome P450 (LOC_OS10G36848.1), monooxygenase activity
Where:
  Homologues of cytochrome P450 (LOC_OS10G36848.1) = any of LOC109333018, LOC109331581, LOC109363488

(11) coniferyl aldehyde+NADPH->coniferyl alcohol+NADP+
Inputs: coniferyl aldehyde + NADPH + H+
Outputs: coniferyl alcohol + NADP+
Location: cytosol
Catalysed by: Homologues of cinnamyl alcohol dehydrogenase (LOC_OS02G09490.1), cinnamyl-alcohol dehydrogenase activity (EC 1.1.1.195)
Where:
  coniferyl alcohol = coniferol
  Homologues of cinnamyl alcohol dehydrogenase (LOC_OS02G09490.1) = any of LOC109335280, LOC109354421, LOC109336315

(12) sinapaldehyde+NADPH->sinapyl-alcohol+NADP+
Inputs: sinapaldehyde + NADPH + H+
Outputs: sinapyl-alcohol + NADP+
Location: cytosol
Catalysed by: Homologues of cinnamyl alcohol dehydrogenase (LOC_OS02G09490.1), cinnamyl-alcohol dehydrogenase activity (EC 1.1.1.195)
Where:
  sinapaldehyde = (E)-sinapaldehyde

Genes (10): LOC109326958, LOC109331581, LOC109333018, LOC109335280, LOC109336315, LOC109354421, LOC109356075, LOC109357170, LOC109358362, LOC109363488

Pathway: Phenylpropanoid biosynthesis
Plant Reactome R-LAN-1119316; GO: phenylpropanoid biosynthetic process (GO:0009699)

Part of: Secondary metabolism